Ubiquinone biosynthesis in Malus baccata

Class: Cofactor biosynthesis. Proteins placed by automatic annotation (unreviewed entries).

Member: 2-methoxy-6-polyprenyl-1,4-benzoquinol methylase (EC 2.1.1.201). Genes: COQ5 (C1H46_010755, A0A540MXY6), COQ5 (C1H46_008987, A0A540N2W0)
  a 2-methoxy-6-(all-trans-polyprenyl)benzene-1,4-diol + S-adenosyl-L-methionine = a 5-methoxy-2-methyl-3-(all-trans-polyprenyl)benzene-1,4-diol + S-adenosyl-L-homocysteine + H(+) [RHEA:28286]
Member: 3-demethylubiquinol 3-O-methyltransferase (EC 2.1.1.64); polyprenyldihydroxybenzoate methyltransferase (EC 2.1.1.114). Genes: COQ3 (C1H46_024110, A0A540LV12)
  a 3-demethylubiquinol + S-adenosyl-L-methionine = a ubiquinol + S-adenosyl-L-homocysteine + H(+) [RHEA:44380]
  a 3-demethylubiquinone + S-adenosyl-L-methionine = a ubiquinone + S-adenosyl-L-homocysteine [RHEA:81215]
  a 3,4-dihydroxy-5-(all-trans-polyprenyl)benzoate + S-adenosyl-L-methionine = a 4-hydroxy-3-methoxy-5-(all-trans-polyprenyl)benzoate + S-adenosyl-L-homocysteine + H(+) [RHEA:44452]
Member: 4-hydroxybenzoate polyprenyltransferase (EC 2.5.1.39). Genes: C1H46_029924 (A0A540LDH1)
  an all-trans-polyprenyl diphosphate + 4-hydroxybenzoate = a 4-hydroxy-3-(all-trans-polyprenyl)benzoate + diphosphate [RHEA:44504]
Member: 4-hydroxy-3-methoxy-5-polyprenylbenzoate decarboxylase (EC 4.1.1.130). Genes: C1H46_030829 (A0A540LAU4), C1H46_025176 (A0A540LS73)
  a 4-hydroxy-3-methoxy-5-(all-trans-polyprenyl)benzoate + H(+) = a 2-methoxy-6-(all-trans-polyprenyl)phenol + CO2 [RHEA:81179]
Member: 4-hydroxy-3-polyprenylbenzoate 5-hydroxylase (EC 1.14.15.45); 2-methoxy-6-polyprenylphenol 4-hydroxylase (EC 1.14.15.46). Genes: COQ6 (C1H46_042952, A0A540KBA0), COQ6 (C1H46_005952, A0A540NBQ9)
  a 4-hydroxy-3-(all-trans-polyprenyl)benzoate + 2 reduced [2Fe-2S]-[ferredoxin] + O2 + 2 H(+) = a 3,4-dihydroxy-5-(all-trans-polyprenyl)benzoate + 2 oxidized [2Fe-2S]-[ferredoxin] + H2O [RHEA:81195]
  a 2-methoxy-6-(all-trans-polyprenyl)phenol + 2 reduced [2Fe-2S]-[ferredoxin] + O2 + 2 H(+) = a 2-methoxy-6-(all-trans-polyprenyl)benzene-1,4-diol + 2 oxidized [2Fe-2S]-[ferredoxin] + H2O [RHEA:81183]
Other members. Genes: C1H46_026717 (A0A540LML7), C1H46_014094 (A0A540MND5)
